Pathway: Taurine and hypotaurine metabolism - Shewanella oncorhynchi
KEGG pathway sog00430
Organism: Shewanella oncorhynchi (Prokaryotes > Bacteria > other Gammaproteobacteria > Shewanella)
Projected from a reference pathway through KEGG orthologs, so not all of it need apply to this organism.
Class: Metabolism > Metabolism of other amino acids

Phosphate acetyltransferase-acetate kinase pathway, acetyl-CoA => acetate (module M00579, complete in this genome)
1) Acetyl-CoA <=> Acetyl phosphate. Acetyl-CoA + Orthophosphate <=> CoA + Acetyl phosphate (R00230, EC 2.3.1.8). Catalysed by phosphate acetyltransferase: pta (RA178_08565).
2) Acetyl phosphate <=> Acetate. ATP + Acetate <=> ADP + Acetyl phosphate (R00315, EC 2.7.2.1). Catalysed by acetate kinase: ackA (RA178_08570).

Further reactions
  L-Cysteate => Taurine. L-Cysteate <=> Taurine + CO2 (R01682, EC 4.1.1.15). Catalysed by glutamate decarboxylase: RA178_12400.
  L-Glutamate => 2-Oxoglutarate. L-Glutamate + NAD+ + H2O <=> 2-Oxoglutarate + Ammonia + NADH + H+ (R00243, EC 1.4.1.2). Catalysed by glutamate dehydrogenase: RA178_10325.
  Taurine => 5-L-Glutamyl-taurine. (5-L-Glutamyl)-peptide + Taurine <=> Peptide + 5-L-Glutamyl-taurine (R01687, EC 2.3.2.2). Catalysed by gamma-glutamyltranspeptidase / glutathione hydrolase: ggt (RA178_08790), ggt (RA178_18620).
  L-Alanine <=> Pyruvate. L-Alanine + NAD+ + H2O <=> Pyruvate + Ammonia + NADH + H+ (R00396, EC 1.4.1.1). Catalysed by alanine dehydrogenase: ald (RA178_11525).
  3-Sulfino-L-alanine => Hypotaurine. 3-Sulfino-L-alanine <=> Hypotaurine + CO2 (R02466, EC 4.1.1.15). Catalysed by glutamate decarboxylase: RA178_12400.

Modules complete in this genome
  Phosphate acetyltransferase-acetate kinase pathway, acetyl-CoA => acetate (M00579)
